Path2Models BMID000000141074: Glyoxylate and dicarboxylate metabolism
Organism: Ornithorhynchus anatinus
25 reactions and 27 genes.
The model assigns no subsystems; reactions are grouped by the KEGG pathway of their KEGG reaction, so a group may be only a fragment of its pathway. Arrows are two-way because the pipeline did not curate directions.

1. isocitrate hydro-lyase (cis-aconitate-forming), EC 4.2.1.3
   H2O + cis-aconitate(3-) <-> isocitrate(3-)  (intracellular)
   Genes: ACO1 or ACO2

2. citrate hydro-lyase (cis-aconitate-forming), EC 4.2.1.3, 4.2.1.4
   H2O + cis-aconitate(3-) <-> citrate  (intracellular)
   Genes: ACO1 or ACO2

3. acetyl-CoA:oxaloacetate C-acetyltransferase (thioester-hydrolysing), EC 2.3.3.1, 2.3.3.3, 4.1.3.7
   H2O + acetyl-CoA(4-) + oxaloacetate <-> H(+) + CoA + citrate  (intracellular)
   Genes: CS or CS

4. Acetyl-CoA:acetyl-CoA C-acetyltransferase, EC 2.3.1.16, 2.3.1.9
   CoA + acetoacetyl-CoA(4-) <-> 2 acetyl-CoA(4-)  (intracellular)
   Genes: ACAT1 or ACAT2

5. L-Glutamate:ammonia ligase (ADP-forming), EC 6.3.1.2
   H(+) + L-glutamine zwitterion + ADP + phosphate <-> NH4(+) + ATP + L-glutamate  (intracellular)
   Genes: GLUL or GLS

6. Glycine:2-oxoglutarate aminotransferase, EC 2.6.1.4, 2.6.1.44
   2-oxoglutarate + glycine <-> glyoxylate + L-glutamate  (intracellular)
   Genes: AGXT2 or AGXT or DAO

7. L-Serine:glyoxylate aminotransferase, EC 2.6.1.45
   L-serine + glyoxylate <-> glycine + 3-hydroxypyruvate  (intracellular)
   Genes: AGXT

8. 5,10-Methylenetetrahydrofolate:glycine hydroxymethyltransferase, EC 2.1.2.1
   (6R)-5,10-methylenetetrahydrofolate + H2O + glycine <-> L-serine + (6S)-5,6,7,8-tetrahydrofolate  (intracellular)
   Genes: SHMT1 or AMT

9. glycine synthase, EC 1.4.4.2, 1.8.1.4, 2.1.2.10
   glycine + (6S)-5,6,7,8-tetrahydrofolate + NAD(+) <-> NADH(2-) + CO(2) + NH4(+) + (6R)-5,10-methylenetetrahydrofolate  (intracellular)
   Genes: GCSH

10. (S)-malate:NAD+ oxidoreductase, EC 1.1.1.299, 1.1.1.37, 1.1.1.38
   H(+) + NADH(2-) + oxaloacetate <-> NAD(+) + (S)-malate  (intracellular)
   Genes: MDH1 or MDH2

11. D-Glycerate:NAD+ 2-oxidoreductase, EC 1.1.1.26, 1.1.1.29, 1.1.1.79, 1.1.1.81
   H(+) + NADH(2-) + 3-hydroxypyruvate <-> D-glycerate + NAD(+)  (intracellular)
   Genes: LOC100078890

12. ATP:(R)-glycerate 3-phosphotransferase, EC 2.7.1.31
   H(+) + 3-phospho-D-glycerate + ADP <-> D-glycerate + ATP  (intracellular)
   Genes: GLYCTK

13. D-Glycerate:NADP+ 2-oxidoreductase, EC 1.1.1.79, 1.1.1.81, 1.1.1.92
   H(+) + 3-hydroxypyruvate + NADPH <-> D-glycerate + NADP(+)  (intracellular)
   Genes: LOC100078890

14. glycolate:NADP+ oxidoreductase, EC 1.1.1.26, 1.1.1.79
   H(+) + NADPH + glyoxylate <-> glycolate + NADP(+)  (intracellular)
   Genes: LOC100078890 or HAO1

15. Glycolate:oxygen 2-oxidoreductase, EC 1.1.3.-, 1.1.3.15
   hydrogen peroxide + glyoxylate <-> glycolate + dioxygen  (intracellular)
   Genes: HAO1 or LOC100078890

16. 2-Phosphoglycolate phosphohydrolase, EC 3.1.3.18
   H2O + 2-phosphonatoglycolate(3-) <-> glycolate + phosphate  (intracellular)
   Genes: PGP

17. Glycolate:NAD+ oxidoreductase, EC 1.1.1.26, 1.1.1.29, 1.1.1.79
   H(+) + NADH(2-) + glyoxylate <-> glycolate + NAD(+)  (intracellular)
   Genes: LOC100078890 or HAO1

18. hydrogen-peroxide:hydrogen-peroxide oxidoreductase, EC 1.11.1.21, 1.11.1.6
   2 H2O + dioxygen <-> 2 hydrogen peroxide  (intracellular)
   Genes: CAT

19. hydroxypyruvate aldose-ketose-isomerase, EC 5.3.1.22
   3-hydroxypyruvate <-> 2-hydroxy-3-oxopropanoate  (intracellular)
   Genes: HYI

20. (R)-Methylmalonyl-CoA CoA-carbonylmutase, EC 5.4.99.2
   succinyl-CoA(5-) <-> (R)-methylmalonyl-CoA(5-)  (intracellular)
   Genes: MMUT

21. Methylmalonyl-CoA epimerase, EC 5.1.99.1
   (R)-methylmalonyl-CoA(5-) <-> (S)-methylmalonyl-CoA(5-)  (intracellular)
   Genes: MCEE

22. Propanoyl-CoA:carbon-dioxide ligase (ADP-forming), EC 6.4.1.3
   H(+) + (S)-methylmalonyl-CoA(5-) + ADP + phosphate <-> ATP + bicarbonate + propionyl-CoA(4-)  (intracellular)
   Genes: PCCB or PCCA

23. N-Formyl-L-aspartate amidohydrolase, EC 3.5.1.15, 3.5.1.8
   H2O + N-formyl-L-aspartate(2-) <-> formate + L-aspartate(1-)  (intracellular)
   Genes: ASPA

24. N-Formyl-L-kynurenine amidohydrolase, EC 3.5.1.9
   H(+) + L-kynurenine zwitterion + formate <-> N-formyl-L-kynurenine zwitterion + H2O  (intracellular)
   Genes: AFMID

25. (2S)-ethylmalonyl-CoA epimerase, EC 5.1.99.1
   (2S)-ethylmalonyl-CoA <-> (S)-ethylmalonyl-CoA  (intracellular)
   Genes: MCEE